Organism: Danaus chrysippus. Proteins placed by automatic annotation (unreviewed entries).

Other members. Genes: DCHRY22_LOCUS14203 (A0A8J2R4P7)

Pathway: tetrahydrobiopterin biosynthesis (cofactor biosynthesis) in Danaus chrysippus.
